# Ribosome - Pandoraea pulmonicola
KEGG pathway ppul03010
Organism: Pandoraea pulmonicola (Prokaryotes > Bacteria > Betaproteobacteria > Pandoraea)
Genes are placed on KEGG's reference pathway by orthology. The organism may not use every step.
Class: Genetic Information Processing > Translation

Genes
* RO07_15095: 30S ribosomal protein S1 [K02945]
* RO07_19810: 30S ribosomal protein S2 [K02967]
* RO07_06865: 30S ribosomal protein S3 [K02982]
* RO07_06770: 30S ribosomal protein S4 [K02986]
* RO07_06810: 30S ribosomal protein S5 [K02988]
* RO07_19490: 30S ribosomal protein S6 [K02990]
* RO07_06915: 30S ribosomal protein S7 [K02992]
* RO07_06825: 30S ribosomal protein S8 [K02994]
* RO07_12725: 30S ribosomal protein S9 [K02996]
* RO07_06900: 30S ribosomal protein S10 [K02946]
* RO07_06775: 30S ribosomal protein S11 [K02948]
* RO07_06920: 30S ribosomal protein S12 [K02950]
* RO07_06780: 30S ribosomal protein S13 [K02952]
* RO07_06830: 30S ribosomal protein S14 [K02954]
* RO07_23620: 30S ribosomal protein S15 [K02956]
* RO07_17325: 30S ribosomal protein S16 [K02959]
* RO07_06850: 30S ribosomal protein S17 [K02961]
* RO07_19500: 30S ribosomal protein S18 [K02963]
* RO07_06875: 30S ribosomal protein S19 [K02965]
* RO07_03310: 30S ribosomal protein S20 [K02968]
* RO07_24775: 30S ribosomal protein S21 [K02970]
* RO07_07040: 50S ribosomal protein L1 [K02863]
* RO07_06880: 50S ribosomal protein L2 [K02886]
* RO07_06895: 50S ribosomal protein L3 [K02906]
* RO07_06890: 50S ribosomal protein L4 [K02926]
* RO07_06835: 50S ribosomal protein L5 [K02931]
* RO07_06820: 50S ribosomal protein L6 [K02933]
* RO07_07030: 50S ribosomal protein L7/L12 [K02935]
* RO07_19505: 50S ribosomal protein L9 [K02939]
* RO07_07035: 50S ribosomal protein L10 [K02864]
* RO07_07045: 50S ribosomal protein L11 [K02867]
* RO07_12720: 50S ribosomal protein L13 [K02871]
* RO07_06845: 50S ribosomal protein L14 [K02874]
* RO07_06800: 50S ribosomal protein L15 [K02876]
* RO07_06860: 50S ribosomal protein L16 [K02878]
* RO07_06760: 50S ribosomal protein L17 [K02879]
* RO07_06815: 50S ribosomal protein L18 [K02881]
* RO07_17340: 50S ribosomal protein L19 [K02884]
* RO07_23430: 50S ribosomal protein L20 [K02887]
* RO07_05500: 50S ribosomal protein L21 [K02888]
* RO07_06870: 50S ribosomal protein L22 [K02890]
* RO07_06885: 50S ribosomal protein L23 [K02892]
* RO07_06840: 50S ribosomal protein L24 [K02895]
* RO07_11155: 50S ribosomal protein L25/general stress protein Ctc [K02897]
* RO07_05495: 50S ribosomal protein L27 [K02899]
* RO07_03075: 50S ribosomal protein L28 [K02902]
* RO07_06855: 50S ribosomal protein L29 [K02904]
* RO07_06805: 50S ribosomal protein L30 [K02907]
* RO07_23575: 50S ribosomal protein L31 [K02909]
* RO07_04205: 50S ribosomal protein L32 [K02911]
* RO07_03080: 50S ribosomal protein L33 [K02913]
* RO07_08525: 50S ribosomal protein L34 [K02914]
* RO07_23435: 50S ribosomal protein L35 [K02916]
* RO07_06785: 50S ribosomal protein L36 [K02919]
* RO07_02155: 16S ribosomal RNA [K01977]
* RO07_05710: 16S ribosomal RNA [K01977]
* RO07_13960: 16S ribosomal RNA [K01977]
* RO07_07110: 16S ribosomal RNA [K01977]
* RO07_05695: 23S ribosomal RNA [K01980]
* RO07_07095: 23S ribosomal RNA [K01980]
* RO07_13975: 23S ribosomal RNA [K01980]
* RO07_02140: 23S ribosomal RNA [K01980]
* rrf (RO07_02135): 5S ribosomal RNA [K01985]
* rrf (RO07_13980): 5S ribosomal RNA [K01985]
* rrf (RO07_07090): 5S ribosomal RNA [K01985]
* rrf (RO07_05690): 5S ribosomal RNA [K01985]
